A KEGG organism pathway
Organism: Edwardsiella tarda (Prokaryotes > Bacteria > Enterobacteria > Edwardsiella)
Projected from a reference pathway through KEGG orthologs, so not all of it need apply to this organism.

## Genes
  ETAF_0163: Type I secretion outer membrane protein, TolC precursor [K12340]
  esaG (ETAF_0804): EsaG [K03221]
  esaC (ETAF_0808): EsaC [K03219]
  esaJ (ETAF_0801): EsaJ [K03222]
  esaR (ETAF_0824): EsaR [K03226]
  esaS (ETAF_0825): EsaS [K03227]
  esaT (ETAF_0826): EsaT [K03228]
  esaU (ETAF_0827): EsaU [K03229]
  esaV (ETAF_0822): EsaV [K03230]
  esaN (ETAF_0821): EsaN [K03224; EC 7.4.2.8]
  esaQ (ETAF_0818): EsaQ [K03225]
  ETAF_2002: Leader peptidase / N-methyltransferase [K02464; EC 3.4.23.43, 2.1.1.-]
  secD (ETAF_0893): Protein-export membrane protein SecD [K03072]
  secF (ETAF_0894): Protein-export membrane protein SecF [K03074]
  secE (ETAF_0142): Preprotein translocase subunit SecE [K03073]
  secG (ETAF_0357): Preprotein translocase subunit SecG [K03075]
  ETAF_2901: Preprotein translocase secY subunit [K03076]
  yajC (ETAF_0892): Preprotein translocase subunit YajC [K03210]
  ETAF_3211: OxaI/YidC membrane insertion protein [K03217]
  ETAF_0591: Protein export cytoplasm protein SecA ATPase RNA helicase [K03070; EC 7.4.2.8]
  ETAF_0590: hypothetical protein [K13301]
  ftsY (ETAF_3017): Signal recognition particle receptor protein FtsY [K03110]
  ETAF_3120: Protein export cytoplasm chaperone protein [K03071]
  ETAF_2587: Signal recognition particle, subunit Ffh SRP54 [K03106; EC 3.6.5.4]
  tatA (ETAF_0123): Twin-arginine translocation protein TatA [K03116]
  tatB (ETAF_0124): Twin-arginine translocation protein TatB [K03117]
  tatC (ETAF_0125): Twin-arginine translocation protein TatC [K03118]
  ETAF_2390: Twin-arginine translocation protein [K03425]
  ETAF_0847: Hemolysin activator protein precursor [K11017]
  ETAF_0848: Hemolysin [K11016]
  evpI (ETAF_2207): type VI secretion system protein EvpI [K11904]
  evpC (ETAF_2201): type VI secretion system protein EvpC [K11903]
  evpO (ETAF_2213): type VI secretion system protein EvpO [K11891]
  evpN (ETAF_2212): type VI secretion system protein EvpN [K11892]
  evpH (ETAF_2206): type VI secretion system protein EvpH [K11907]

The pathway described above: Bacterial secretion system - Edwardsiella tarda
KEGG pathway etd03070
Class: Environmental Information Processing > Membrane transport
